Biotin biosynthesis in Paludicola MB14-C6

Genome GCF_030908625.1 (Clostridia); 3 of 8 orthologous groups present.

- UbiE, Ubiquinone/menaquinone biosynthesis C-methylase UbiE/MenG (COG2226): RBG61_RS00630 (WP_307944659.1, 243 aa), RBG61_RS01580 (WP_307945032.1, 196 aa), RBG61_RS03950 (WP_307945995.1, 258 aa), RBG61_RS08765 (WP_307942716.1, 282 aa), RBG61_RS10415 (WP_307943228.1, 273 aa)
- BioB, Biotin synthase (COG0502; EC 2.8.1.6): RBG61_RS04290 (WP_307946091.1, 347 aa), RBG61_RS09540 (WP_307942975.1, 327 aa), RBG61_RS10645 (WP_307943284.1, 320 aa)
- BirA2, Biotin-protein ligase (COG0340; EC 6.3.4.15): RBG61_RS10635 (WP_307943281.1, 323 aa)
Not found in this genome: CypX (COG2124), BioW (COG1424), BioF (COG0156), BioA (COG0161), BioD (COG0132)
